Pathway: ABC transporters - Mesorhizobium huakuii
KEGG pathway mhua02010
Organism: Mesorhizobium huakuii (Prokaryotes > Bacteria > Alphaproteobacteria > Mesorhizobium)
Derived from the reference map by orthology, which does not show that the pathway is active here.
Class: Environmental Information Processing > Membrane transport

[Interactions and regulation (reference wiring, genes placed by orthology)]
Sulfate/Thiosulfate is linked to the complex of cysA + cysW + cysT + MCHK_3276 [cysP] (relation type not given).
Orthophosphate is linked to the complex of pstB + pstA + pstC + pstS (relation type not given).
Orthophosphoric monoester is linked to the complex of phnC + phnE + phnD/MCHK_0007 [phnD] (relation type not given).
Taurine is linked to the complex of MCHK_5678 [tauB] + MCHK_5679 [tauC] + tauA (relation type not given).
Alkanesulfonate is linked to the complex of MCHK_1363 [ssuB] + MCHK_1364 [ssuC] + MCHK_1362 [ssuA] (relation type not given).
Spermidine/Putrescine is linked to the complex of potA group (potA, MCHK_0702 [potA], MCHK_0889 [potA], MCHK_2026 [potA], MCHK_3556 [potA], MCHK_5042 [potA]) + MCHK_0701 [potB] group (MCHK_0701 [potB], MCHK_0885 [potB], MCHK_2028 [potB], MCHK_3328 [potB], MCHK_3553 [potB], MCHK_4422 [potB], MCHK_5040 [potB], MCHK_5427 [potB]) + MCHK_0700 [potC] group (MCHK_0700 [potC], MCHK_0886 [potC], MCHK_2027 [potC], MCHK_3327 [potC], MCHK_3554 [potC], MCHK_4421 [potC], MCHK_5041 [potC], MCHK_5428 [potC]) + MCHK_0887 [potD] group (MCHK_0887 [potD], MCHK_2021 [potD], MCHK_2029 [potD], MCHK_3329 [potD], MCHK_3555 [potD], MCHK_4420 [potD], MCHK_5044 [potD], MCHK_5045 [potD], MCHK_5426 [potD]) (relation type not given).
Thiamine is linked to the complex of thiQ + thiP + MCHK_5203 [thiB] (relation type not given).
Fe3+ is linked to the complex of MCHK_4898 [afuC]/MCHK_4999 [afuC] + MCHK_4897 [afuB]/MCHK_5000 [afuB] + MCHK_4896 [afuA]/MCHK_5001 [afuA] (relation type not given).
Molybdate is linked to the complex of modC + modB + modA (relation type not given).
L-Cystine is linked to the complex of MCHK_5196 [tcyC] + MCHK_5197 [tcyB] + MCHK_5198 [tcyA] (relation type not given).
L-Amino acid is linked to the complex of MCHK_1487 [aapP] + MCHK_1486 [aapM] + MCHK_1485 [aapQ] + MCHK_1484 [aapJ] (relation type not given).
Putrescine is linked to the complex of MCHK_0214 [potI] + potA + MCHK_0211 [potF] + MCHK_0213 [potH] (relation type not given).
Maltose/Maltodextrin is linked to ugpC group (ugpC, MCHK_5846 [malK], MCHK_5982 [malK], MCHK_0772 [msmX], MCHK_0785 [msmX], MCHK_0786 [msmX], MCHK_3307 [msmX], MCHK_4802 [msmX], MCHK_4804 [msmX], MCHK_4808 [msmX], MCHK_6341 [msmX], MCHK_6342 [msmX]) (relation type not given).
Betaine/Choline/L-Proline is linked to the complex of choV/MCHK_0845 [proV] + choW/MCHK_0844 [proW] + choX/MCHK_0846 [proX] (relation type not given).
Betaine/Choline/L-Proline is linked to the complex of MCHK_1727 [opuA] + MCHK_1726 [opuBD]/MCHK_1728 [opuBD] + MCHK_1725 [opuC] (relation type not given).
Galactose oligosaccharide/Cyclomaltodextrin/Maltodextrin is linked to ugpC group (relation type not given).
L-Valine/L-Leucine/L-Isoleucine is linked to the complex of MCHK_0296 [livF] group (MCHK_0296 [livF], MCHK_0326 [livF], MCHK_0691 [livF], MCHK_0713 [livF], MCHK_5283 [livF], MCHK_5871 [livF], MCHK_5954 [livF], MCHK_6271 [livF]) + MCHK_0295 [livG] group (MCHK_0295 [livG], MCHK_0327 [livG], MCHK_0692 [livG], MCHK_0714 [livG], MCHK_5284 [livG], MCHK_5870 [livG], MCHK_5955 [livG], MCHK_6267 [livG]) + livM group (livM, MCHK_0298 [livM], MCHK_0324 [livM], MCHK_0689 [livM], MCHK_0711 [livM], MCHK_5873 [livM], MCHK_5956 [livM], MCHK_6269 [livM]) + MCHK_0297 [livH] group (MCHK_0297 [livH], MCHK_0325 [livH], MCHK_0690 [livH], MCHK_0712 [livH], MCHK_5286 [livH], MCHK_5872 [livH], MCHK_5957 [livH], MCHK_6222 [livH], MCHK_6268 [livH]) + MCHK_0294 [livK] group (MCHK_0294 [livK], MCHK_0323 [livK], MCHK_0698 [livK], MCHK_0715 [livK], MCHK_1171 [livK], MCHK_1890 [livK], MCHK_5281 [livK], MCHK_5869 [livK], MCHK_5958 [livK], MCHK_6270 [livK]) (relation type not given).
Melibiose/Raffinose/Isomaltotriose is linked to the complex of MCHK_0772 [msmX] group (ugpC, MCHK_0772 [msmX], MCHK_0785 [msmX], MCHK_0786 [msmX], MCHK_3307 [msmX], MCHK_4802 [msmX], MCHK_4804 [msmX], MCHK_4808 [msmX], MCHK_6341 [msmX], MCHK_6342 [msmX]) + MCHK_0227 [msmG]/MCHK_0728 [msmG]/MCHK_5844 [msmG] + MCHK_0226 [msmF]/MCHK_0727 [msmF]/MCHK_5843 [msmF] + MCHK_0225 [msmE]/MCHK_0726 [msmE]/MCHK_5842 [msmE] (relation type not given).
Lactose/L-Arabinose is linked to the complex of ugpC + MCHK_0129 [lacG] + MCHK_0128 [lacF] + MCHK_0127 [lacE] (relation type not given).
Mannitol/D-Sorbitol is linked to the complex of ugpC group + MCHK_5983 [smoG] + MCHK_5984 [smoF] + MCHK_5985 [smoE] (relation type not given).
D-Methionine is linked to the complex of MCHK_5859 [metN] + metI + MCHK_5860 [metQ] (relation type not given).
Urea is linked to the complex of urtE/MCHK_0676 [urtE] + urtD/MCHK_0677 [urtD] + urtC/MCHK_0678 [urtC] + urtB + urtA/MCHK_0675 [urtA]/MCHK_3533 [urtA] (relation type not given).
Sucrose/Maltose/alpha,alpha-Trehalose is linked to the complex of MCHK_6167 [aglE] + MCHK_0772 [msmX] group + MCHK_6165 [aglG] + MCHK_6166 [aglF] (relation type not given).
Oligopeptide is linked to the complex of MCHK_1063 [oppF] + MCHK_1062 [oppC] + MCHK_1061 [oppB] + MCHK_1060 [oppA] (relation type not given).
Dipeptide/Heme/5-Aminolevulinate is linked to the complex of MCHK_6449 [dppF]/MCHK_6462 [dppF] + MCHK_6448 [dppD]/MCHK_6463 [dppD] + MCHK_6447 [dppC]/MCHK_6464 [dppC] + MCHK_6446 [dppB]/MCHK_6465 [dppB] + MCHK_6445 [dppA]/MCHK_6466 [dppA] (relation type not given).
alpha,alpha-Trehalose/Maltose is linked to MCHK_5846 [malK]/MCHK_5982 [malK] (relation type not given).
Cellobiose is linked to MCHK_0772 [msmX] group (relation type not given).
alpha-1,5-L-Arabinobiose/alpha-1,5-L-Arabinotriose/alpha-1,5-L-Arabinotetraose is linked to MCHK_0772 [msmX] group (relation type not given).
Chitobiose is linked to MCHK_0772 [msmX] group (relation type not given).
Phospholipid is linked to the complex of MCHK_2487 [mlaF] + MCHK_2488 [mlaE] + MCHK_2486 [mlaD] (relation type not given).
D-Glucose/D-Mannose is linked to the complex of MCHK_0772 [msmX] group + MCHK_4563 [gtsC]/MCHK_4753 [gtsC] + MCHK_4562 [gtsB]/MCHK_4754 [gtsB] + MCHK_4561 [gtsA]/MCHK_4756 [gtsA] (relation type not given).
Adenosine/Inosine/Uridine is linked to the complex of MCHK_0420 [bmpA] group (MCHK_0420 [bmpA], MCHK_2226 [bmpA], MCHK_4648 [bmpA], MCHK_5417 [bmpA], MCHK_8400 [bmpA]) + MCHK_0423 [nupC] group (MCHK_0423 [nupC], MCHK_2227 [nupC], MCHK_4654 [nupC], MCHK_5412 [nupC], MCHK_8397 [nupC]) + MCHK_0421 [nupA] group (MCHK_0421 [nupA], MCHK_2229 [nupA], MCHK_4652 [nupA], MCHK_5415 [nupA], MCHK_8399 [nupA]) + MCHK_0422 [nupB] group (MCHK_0422 [nupB], MCHK_2228 [nupB], MCHK_4653 [nupB], MCHK_5413 [nupB], MCHK_8398 [nupB]) (relation type not given).
L-Arabinose is linked to the complex of MCHK_0338 [araG] + MCHK_0337 [araH] + MCHK_0339 [araF] (relation type not given).
D-Xylose is linked to the complex of MCHK_5076 [xylG] + MCHK_5077 [xylH] + xylF (relation type not given).
AI-2/D-Ribose/D-Xylose is linked to the complex of MCHK_0536 [rbsA] group (MCHK_0536 [rbsA], MCHK_0545 [rbsA], MCHK_0548 [rbsA], MCHK_0555 [rbsA], MCHK_1127 [rbsA], MCHK_1540 [rbsA], MCHK_1811 [rbsA], MCHK_2690 [rbsA], MCHK_3281 [rbsA], MCHK_3453 [rbsA], MCHK_3487 [rbsA], MCHK_3814 [rbsA], MCHK_4767 [rbsA], MCHK_4820 [rbsA], MCHK_4979 [rbsA], MCHK_5439 [rbsA], MCHK_6020 [rbsA], MCHK_6030 [rbsA], MCHK_6046 [rbsA]) + MCHK_0240 [rbsC] group (MCHK_0240 [rbsC], MCHK_0241 [rbsC], MCHK_0537 [rbsC], MCHK_0538 [rbsC], MCHK_0543 [rbsC], MCHK_0544 [rbsC], MCHK_0547 [rbsC], MCHK_0556 [rbsC], MCHK_08555 [rbsC], MCHK_1126 [rbsC], MCHK_1541 [rbsC], MCHK_1809 [rbsC], MCHK_2689 [rbsC], MCHK_3279 [rbsC], MCHK_3280 [rbsC], MCHK_3292 [rbsC], MCHK_3312 [rbsC], MCHK_3314 [rbsC], MCHK_3455 [rbsC], MCHK_3457 [rbsC], MCHK_3486 [rbsC], MCHK_3813 [rbsC], MCHK_4768 [rbsC], MCHK_4821 [rbsC], MCHK_4978 [rbsC], MCHK_5437 [rbsC], MCHK_5438 [rbsC], MCHK_6021 [rbsC], MCHK_6047 [rbsC], MCHK_6048 [rbsC]) + MCHK_0242 [rbsB] group (MCHK_0242 [rbsB], MCHK_0535 [rbsB], MCHK_0546 [rbsB], MCHK_0549 [rbsB], MCHK_1128 [rbsB], MCHK_1542 [rbsB], MCHK_1810 [rbsB], MCHK_2691 [rbsB], MCHK_3282 [rbsB], MCHK_3290 [rbsB], MCHK_3313 [rbsB], MCHK_3452 [rbsB], MCHK_3485 [rbsB], MCHK_3811 [rbsB], MCHK_4766 [rbsB], MCHK_4822 [rbsB], MCHK_4977 [rbsB], MCHK_5440 [rbsB], MCHK_6018 [rbsB], MCHK_6031 [rbsB], MCHK_6044 [rbsB], MCHK_6045 [rbsB]) (relation type not given).
D-Fructose is linked to the complex of MCHK_1049 [frcA] + MCHK_1048 [frcC] + MCHK_1047 [frcB] (relation type not given).
D-Rhamnose is linked to the complex of MCHK_0106 [rhaT] + MCHK_0104 [rhaQ] + MCHK_0105 [rhaP] + rhaS (relation type not given).
Erythritol is linked to the complex of MCHK_0236 [eryE]/MCHK_3099 [eryE] + MCHK_0235 [eryF]/MCHK_3100 [eryF] + MCHK_0238 [eryG]/MCHK_3101 [eryG] (relation type not given).
sn-Glycerol 3-phosphate is linked to the complex of ugpC + MCHK_4901 [ugpE] + MCHK_4902 [ugpA] + MCHK_4903 [ugpB] (relation type not given).
myo-Inositol is linked to the complex of MCHK_3654 [iatA]/MCHK_6067 [inositol transport system ATP-binding protein] + MCHK_3653 [iatP]/MCHK_6068 [inositol transport system permease protein] + MCHK_3655 [ibpA]/MCHK_6069 [inositol transport system substrate-binding protein] (relation type not given).
Glycerol is linked to the complex of MCHK_2405 [glpS] + MCHK_2402 [glpQ] + MCHK_2403 [glpP] + MCHK_2400 [glpV] + MCHK_2404 [glpT] (relation type not given).

[Genes]
MCHK_3276: sulfate ABC transporter substrate-binding protein [K02048]
MCHK_3270: sulfate ABC transporter substrate-binding protein [K23163]
cysT (MCHK_3271): sulfate ABC transporter permease subunit CysT [K02046]
cysW (MCHK_3272): sulfate ABC transporter permease subunit CysW [K02047]
cysA (MCHK_3273): sulfate ABC transporter ATP-binding protein [K02045; EC 7.3.2.3]
tauA (MCHK_5677): taurine ABC transporter substrate-binding protein [K15551]
MCHK_5679: ABC transporter permease subunit [K15552]
MCHK_5678: ATP-binding cassette domain-containing protein [K10831; EC 7.6.2.7]
MCHK_1362: ABC transporter substrate-binding protein [K15553]
MCHK_1364: ABC transporter permease subunit [K15554]
MCHK_1363: ATP-binding cassette domain-containing protein [K15555; EC 7.6.2.14]
modA (MCHK_3106): molybdate ABC transporter substrate-binding protein [K02020]
modB (MCHK_3105): molybdate ABC transporter permease subunit [K02018]
modC (MCHK_3104): molybdenum ABC transporter ATP-binding protein [K02017; EC 7.3.2.5]
MCHK_4896: extracellular solute-binding protein [K02012]
MCHK_5001: extracellular solute-binding protein [K02012]
MCHK_4897: ABC transporter permease subunit [K02011]
MCHK_5000: ABC transporter permease subunit [K02011]
MCHK_4898: ATP-binding cassette domain-containing protein [K02010; EC 7.2.2.7]
MCHK_4999: ATP-binding cassette domain-containing protein [K02010; EC 7.2.2.7]
MCHK_5203: thiamine ABC transporter substrate binding subunit [K02064]
thiP (MCHK_5202): thiamine/thiamine pyrophosphate ABC transporter, permease protein [K02063]
thiQ (MCHK_5201): thiamine ABC transporter ATP-binding protein [K02062; EC 7.6.2.15]
MCHK_0887: extracellular solute-binding protein [K11069]
MCHK_2021: extracellular solute-binding protein [K11069]
MCHK_2029: extracellular solute-binding protein [K11069]
MCHK_3329: extracellular solute-binding protein [K11069]
MCHK_3555: extracellular solute-binding protein [K11069]
MCHK_4420: extracellular solute-binding protein [K11069]
MCHK_5044: extracellular solute-binding protein [K11069]
MCHK_5045: polyamine ABC transporter substrate-binding protein [K11069]
MCHK_5426: extracellular solute-binding protein [K11069]
MCHK_0700: ABC transporter permease subunit [K11070]
MCHK_0886: ABC transporter permease subunit [K11070]
MCHK_2027: ABC transporter permease subunit [K11070]
MCHK_3327: ABC transporter permease subunit [K11070]
MCHK_3554: ABC transporter permease subunit [K11070]
MCHK_4421: ABC transporter permease subunit [K11070]
MCHK_5041: ABC transporter permease subunit [K11070]
MCHK_5428: ABC transporter permease subunit [K11070]
MCHK_0701: ABC transporter permease subunit [K11071]
MCHK_0885: ABC transporter permease subunit [K11071]
MCHK_2028: ABC transporter permease subunit [K11071]
MCHK_3328: ABC transporter permease subunit [K11071]
MCHK_3553: ABC transporter permease subunit [K11071]
MCHK_4422: ABC transporter permease subunit [K11071]
MCHK_5040: ABC transporter permease subunit [K11071]
MCHK_5427: ABC transporter permease subunit [K11071]
MCHK_0702: ATP-binding cassette domain-containing protein [K11072; EC 7.6.2.11]
MCHK_0889: ATP-binding cassette domain-containing protein [K11072; EC 7.6.2.11]
MCHK_2026: ATP-binding cassette domain-containing protein [K11072; EC 7.6.2.11]
potA (MCHK_3326): polyamine ABC transporter ATP-binding protein [K11072; EC 7.6.2.11]
MCHK_3556: ATP-binding cassette domain-containing protein [K11072; EC 7.6.2.11]
potA (MCHK_4423): polyamine ABC transporter ATP-binding protein [K11072; EC 7.6.2.11]
MCHK_5042: ATP-binding cassette domain-containing protein [K11072; EC 7.6.2.11]
potA (MCHK_5429): polyamine ABC transporter ATP-binding protein [K11072; EC 7.6.2.11]
MCHK_0211: extracellular solute-binding protein [K11073]
MCHK_0214: ABC transporter permease subunit [K11074]
MCHK_0213: ABC transporter permease subunit [K11075]
potA (MCHK_0212): polyamine ABC transporter ATP-binding protein [K11076; EC 7.6.2.16]
MCHK_0846: ABC transporter [K02002]
choX (MCHK_1500): choline ABC transporter substrate-binding protein [K02002]
choX (MCHK_4316): choline ABC transporter substrate-binding protein [K02002]
MCHK_0844: ABC transporter permease subunit [K02001]
choW (MCHK_4315): choline ABC transporter permease subunit [K02001]
MCHK_0845: betaine/proline/choline family ABC transporter ATP-binding protein [K02000; EC 7.6.2.9]
choV (MCHK_4314): choline ABC transporter ATP-binding protein [K02000; EC 7.6.2.9]
MCHK_1725: ABC transporter substrate-binding protein [K05845]
MCHK_1726: ABC transporter permease subunit [K05846]
MCHK_1728: ABC transporter permease subunit [K05846]
MCHK_1727: ATP-binding cassette domain-containing protein [K05847; EC 7.6.2.9]
MCHK_5846: ATP-binding cassette domain-containing protein [K10111; EC 7.5.2.-]
MCHK_5982: ATP-binding cassette domain-containing protein [K10111; EC 7.5.2.-]
ugpC (MCHK_0229): sn-glycerol-3-phosphate ABC transporter ATP-binding protein UgpC [K10112; EC 7.5.2.-]
ugpC (MCHK_0350): sn-glycerol-3-phosphate ABC transporter ATP-binding protein UgpC [K10112; EC 7.5.2.-]
ugpC (MCHK_0660): sn-glycerol-3-phosphate ABC transporter ATP-binding protein UgpC [K10112; EC 7.5.2.-]
ugpC (MCHK_0741): sn-glycerol-3-phosphate ABC transporter ATP-binding protein UgpC [K10112; EC 7.5.2.-]
MCHK_0772: ATP-binding cassette domain-containing protein [K10112; EC 7.5.2.-]
MCHK_0785: ATP-binding cassette domain-containing protein [K10112; EC 7.5.2.-]
MCHK_0786: ATP-binding cassette domain-containing protein [K10112; EC 7.5.2.-]
ugpC (MCHK_10580): sn-glycerol-3-phosphate ABC transporter ATP-binding protein UgpC [K10112; EC 7.5.2.-]
ugpC (MCHK_1801): sn-glycerol-3-phosphate ABC transporter ATP-binding protein UgpC [K10112; EC 7.5.2.-]
ugpC (MCHK_2527): sn-glycerol-3-phosphate ABC transporter ATP-binding protein UgpC [K10112; EC 7.5.2.-]
MCHK_3307: ATP-binding cassette domain-containing protein [K10112; EC 7.5.2.-]
ugpC (MCHK_3832): sn-glycerol-3-phosphate ABC transporter ATP-binding protein UgpC [K10112; EC 7.5.2.-]
ugpC (MCHK_4564): sn-glycerol-3-phosphate ABC transporter ATP-binding protein UgpC [K10112; EC 7.5.2.-]
ugpC (MCHK_4752): sn-glycerol-3-phosphate ABC transporter ATP-binding protein UgpC [K10112; EC 7.5.2.-]
MCHK_4802: TOBE domain-containing protein [K10112; EC 7.5.2.-]
MCHK_4804: ATP-binding cassette domain-containing protein [K10112; EC 7.5.2.-]
MCHK_4808: ATP-binding cassette domain-containing protein [K10112; EC 7.5.2.-]
ugpC (MCHK_4969): sn-glycerol-3-phosphate ABC transporter ATP-binding protein UgpC [K10112; EC 7.5.2.-]
ugpC (MCHK_5025): sn-glycerol-3-phosphate ABC transporter ATP-binding protein UgpC [K10112; EC 7.5.2.-]
ugpC (MCHK_5395): sn-glycerol-3-phosphate ABC transporter ATP-binding protein UgpC [K10112; EC 7.5.2.-]
ugpC (MCHK_5977): sn-glycerol-3-phosphate ABC transporter ATP-binding protein UgpC [K10112; EC 7.5.2.-]
MCHK_6341: ATP-binding cassette domain-containing protein [K10112; EC 7.5.2.-]
MCHK_6342: ATP-binding cassette domain-containing protein [K10112; EC 7.5.2.-]
MCHK_0225: extracellular solute-binding protein [K10117]
MCHK_0726: extracellular solute-binding protein [K10117]
MCHK_5842: extracellular solute-binding protein [K10117]
MCHK_0226: ABC transporter permease subunit [K10118]
MCHK_0727: ABC transporter permease subunit [K10118]
MCHK_5843: ABC transporter permease subunit [K10118]
MCHK_0227: ABC transporter permease subunit [K10119]
MCHK_0728: ABC transporter permease subunit [K10119]
MCHK_5844: ABC transporter permease subunit [K10119]
MCHK_0127: extracellular solute-binding protein [K10188]
MCHK_0128: ABC transporter permease subunit [K10189]
MCHK_0129: ABC transporter permease subunit [K10190]
ugpC (MCHK_0130): sn-glycerol-3-phosphate ABC transporter ATP-binding protein UgpC [K10191]
MCHK_5985: extracellular solute-binding protein [K10227]
MCHK_5984: ABC transporter permease subunit [K10228]
MCHK_5983: ABC transporter permease subunit [K10229]
MCHK_6167: extracellular solute-binding protein [K10232]
MCHK_6166: ABC transporter permease subunit [K10233]
MCHK_6165: ABC transporter permease subunit [K10234]
ugpC (MCHK_6163): sn-glycerol-3-phosphate ABC transporter ATP-binding protein UgpC [K10235]
MCHK_0070: substrate-binding domain-containing protein [K10546]
MCHK_0068: sugar ABC transporter permease [K10547]
MCHK_0069: ATP-binding cassette domain-containing protein [K10548; EC 7.5.2.-]
MCHK_2486: MCE family protein [K02067]
MCHK_2488: MlaE family lipid ABC transporter permease subunit [K02066]
MCHK_2487: ATP-binding cassette domain-containing protein [K02065]
MCHK_0420: BMP family ABC transporter substrate-binding protein [K07335]
MCHK_2226: BMP family ABC transporter substrate-binding protein [K07335]
MCHK_4648: BMP family ABC transporter substrate-binding protein [K07335]
MCHK_5417: BMP family ABC transporter substrate-binding protein [K07335]
MCHK_8400: BMP family ABC transporter substrate-binding protein [K07335]
MCHK_0422: ABC transporter permease [K23535]
MCHK_2228: ABC transporter permease [K23535]
MCHK_4653: ABC transporter permease [K23535]
MCHK_5413: ABC transporter permease [K23535]
MCHK_8398: ABC transporter permease [K23535]
MCHK_0423: ABC transporter permease [K23536]
MCHK_2227: ABC transporter permease [K23536]
MCHK_4654: ABC transporter permease [K23536]
MCHK_5412: ABC transporter permease [K23536]
MCHK_8397: ABC transporter permease [K23536]
MCHK_0421: ATP-binding cassette domain-containing protein [K23537]
MCHK_2229: ATP-binding cassette domain-containing protein [K23537]
MCHK_4652: ATP-binding cassette domain-containing protein [K23537]
MCHK_5415: ATP-binding cassette domain-containing protein [K23537]
MCHK_8399: ATP-binding cassette domain-containing protein [K23537]
MCHK_4561: extracellular solute-binding protein [K17315]
MCHK_4756: extracellular solute-binding protein [K17315]
MCHK_4562: ABC transporter permease subunit [K17316]
MCHK_4754: ABC transporter permease subunit [K17316]
MCHK_4563: ABC transporter permease subunit [K17317]
MCHK_4753: ABC transporter permease subunit [K17317]
MCHK_0242: substrate-binding domain-containing protein [K10439]
MCHK_0535: substrate-binding domain-containing protein [K10439]
MCHK_0546: substrate-binding domain-containing protein [K10439]
MCHK_0549: substrate-binding domain-containing protein [K10439]
MCHK_1128: substrate-binding domain-containing protein [K10439]
MCHK_1542: substrate-binding domain-containing protein [K10439]
MCHK_1810: substrate-binding domain-containing protein [K10439]
MCHK_2691: substrate-binding domain-containing protein [K10439]
MCHK_3282: substrate-binding domain-containing protein [K10439]
MCHK_3290: substrate-binding domain-containing protein [K10439]
MCHK_3313: substrate-binding domain-containing protein [K10439]
MCHK_3452: substrate-binding domain-containing protein [K10439]
MCHK_3485: substrate-binding domain-containing protein [K10439]
MCHK_3811: substrate-binding domain-containing protein [K10439]
MCHK_4766: substrate-binding domain-containing protein [K10439]
MCHK_4822: substrate-binding domain-containing protein [K10439]
MCHK_4977: substrate-binding domain-containing protein [K10439]
MCHK_5440: substrate-binding domain-containing protein [K10439]
MCHK_6018: substrate-binding domain-containing protein [K10439]
MCHK_6031: substrate-binding domain-containing protein [K10439]
MCHK_6044: substrate-binding domain-containing protein [K10439]
MCHK_6045: substrate-binding domain-containing protein [K10439]
MCHK_0240: ABC transporter permease [K10440]
MCHK_0241: ATP-binding cassette domain-containing protein [K10440]
MCHK_0537: ABC transporter permease [K10440]
MCHK_0538: ABC transporter permease [K10440]
MCHK_0543: ABC transporter permease [K10440]
MCHK_0544: ABC transporter permease [K10440]
MCHK_0547: ABC transporter permease [K10440]
MCHK_0556: ribose ABC transporter permease [K10440]
MCHK_08555: ABC transporter permease [K10440]
MCHK_1126: ABC transporter permease [K10440]
MCHK_1541: ABC transporter permease [K10440]
MCHK_1809: ABC transporter permease [K10440]
MCHK_2689: ABC transporter permease [K10440]
MCHK_3279: ABC transporter permease [K10440]
MCHK_3280: ABC transporter permease [K10440]
MCHK_3292: ABC transporter permease [K10440]
MCHK_3312: ABC transporter permease [K10440]
MCHK_3314: ABC transporter permease [K10440]
MCHK_3455: ABC transporter permease [K10440]
MCHK_3457: ABC transporter permease [K10440]
MCHK_3486: ABC transporter permease [K10440]
MCHK_3813: ABC transporter permease [K10440]
MCHK_4768: ABC transporter permease [K10440]
MCHK_4821: ribose ABC transporter [K10440]
MCHK_4978: ribose ABC transporter permease [K10440]
MCHK_5437: ABC transporter permease [K10440]
MCHK_5438: ABC transporter permease [K10440]
MCHK_6021: ABC transporter permease [K10440]
MCHK_6047: ABC transporter permease [K10440]
MCHK_6048: ABC transporter permease [K10440]
MCHK_0536: ATP-binding cassette domain-containing protein [K10441; EC 7.5.2.7]
MCHK_0545: ATP-binding cassette domain-containing protein [K10441; EC 7.5.2.7]
MCHK_0548: ATP-binding cassette domain-containing protein [K10441; EC 7.5.2.7]
MCHK_0555: ATP-binding cassette domain-containing protein [K10441; EC 7.5.2.7]
MCHK_1127: ATP-binding cassette domain-containing protein [K10441; EC 7.5.2.7]
MCHK_1540: ATP-binding cassette domain-containing protein [K10441; EC 7.5.2.7]
MCHK_1811: ATP-binding cassette domain-containing protein [K10441; EC 7.5.2.7]
MCHK_2690: ATP-binding cassette domain-containing protein [K10441; EC 7.5.2.7]
MCHK_3281: ATP-binding cassette domain-containing protein [K10441; EC 7.5.2.7]
MCHK_3453: ATP-binding cassette domain-containing protein [K10441; EC 7.5.2.7]
MCHK_3487: ATP-binding cassette domain-containing protein [K10441; EC 7.5.2.7]
MCHK_3814: ATP-binding cassette domain-containing protein [K10441; EC 7.5.2.7]
MCHK_4767: ATP-binding cassette domain-containing protein [K10441; EC 7.5.2.7]
MCHK_4820: ATP-binding cassette domain-containing protein [K10441; EC 7.5.2.7]
MCHK_4979: ATP-binding cassette domain-containing protein [K10441; EC 7.5.2.7]
MCHK_5439: ATP-binding cassette domain-containing protein [K10441; EC 7.5.2.7]
MCHK_6020: ATP-binding cassette domain-containing protein [K10441; EC 7.5.2.7]
MCHK_6030: ATP-binding cassette domain-containing protein [K10441; EC 7.5.2.7]
MCHK_6046: ATP-binding cassette domain-containing protein [K10441; EC 7.5.2.7]
MCHK_0339: substrate-binding domain-containing protein [K10537]
MCHK_0337: ABC transporter permease [K10538]
MCHK_0338: ATP-binding cassette domain-containing protein [K10539; EC 7.5.2.12]
xylF (MCHK_5078): D-xylose ABC transporter substrate-binding protein [K10543]
MCHK_5077: sugar ABC transporter permease [K10544]
MCHK_5076: ATP-binding cassette domain-containing protein [K10545; EC 7.5.2.10]
MCHK_1047: substrate-binding domain-containing protein [K10552]
MCHK_1048: ABC transporter permease [K10553]
MCHK_1049: ATP-binding cassette domain-containing protein [K10554]
rhaS (MCHK_0107): rhamnose ABC transporter substrate-binding protein [K10559]
MCHK_0105: ABC transporter permease [K10560]
MCHK_0104: ABC transporter permease [K10561]
MCHK_0106: ATP-binding cassette domain-containing protein [K10562; EC 7.5.2.-]
MCHK_0238: substrate-binding domain-containing protein [K17202]
MCHK_3101: substrate-binding domain-containing protein [K17202]
MCHK_0235: ABC transporter permease [K17203]
MCHK_3100: ABC transporter permease [K17203]
MCHK_0236: ATP-binding cassette domain-containing protein [K17204]
MCHK_3099: ATP-binding cassette domain-containing protein [K17204]
MCHK_3655: substrate-binding domain-containing protein [K17208]
MCHK_3653: ABC transporter permease [K17209]
MCHK_3654: ATP-binding cassette domain-containing protein [K17210]
MCHK_6069: substrate-binding domain-containing protein [K17213]
MCHK_6068: ABC transporter permease [K17214]
MCHK_6067: ATP-binding cassette domain-containing protein [K17215]
MCHK_2400: carbohydrate ABC transporter substrate-binding protein [K17321]
MCHK_2403: ABC transporter permease subunit [K17322]
MCHK_2402: ABC transporter permease subunit [K17323]
MCHK_2405: ATP-binding cassette domain-containing protein [K17324]
MCHK_2404: ATP-binding cassette domain-containing protein [K17325]
MCHK_4903: extracellular solute-binding protein [K05813]
MCHK_4902: ABC transporter permease subunit [K05814]
MCHK_4901: ABC transporter permease subunit [K05815]
ugpC (MCHK_4900): sn-glycerol-3-phosphate ABC transporter ATP-binding protein UgpC [K05816; EC 7.6.2.10]
pstS (MCHK_5085): phosphate ABC transporter substrate-binding protein PstS [K02040]
pstC (MCHK_5084): phosphate ABC transporter permease subunit PstC [K02037]
pstA (MCHK_5083): phosphate ABC transporter permease PstA [K02038]
pstB (MCHK_5082): phosphate ABC transporter ATP-binding protein PstB [K02036; EC 7.3.2.1]
MCHK_0007: PhnD/SsuA/transferrin family substrate-binding protein [K02044]
phnD (MCHK_4782): phosphonate ABC transporter substrate-binding protein [K02044]
phnE (MCHK_4783): phosphonate ABC transporter, permease protein PhnE [K02042]
phnE (MCHK_4784): phosphonate ABC transporter, permease protein PhnE [K02042]
phnC (MCHK_4781): phosphonate ABC transporter ATP-binding protein [K02041; EC 7.3.2.2]
MCHK_1484: transporter substrate-binding domain-containing protein [K09969]
MCHK_1485: ABC transporter permease subunit [K09970]
MCHK_1486: ABC transporter permease subunit [K09971]
MCHK_1487: ATP-binding cassette domain-containing protein [K09972; EC 7.4.2.1]
MCHK_5198: transporter substrate-binding domain-containing protein [K02424]
MCHK_5197: ABC transporter permease subunit [K10009]
MCHK_5196: ATP-binding cassette domain-containing protein [K10010; EC 7.4.2.1]
MCHK_0294: ABC transporter substrate-binding protein [K01999]
MCHK_0323: ABC transporter substrate-binding protein [K01999]
MCHK_0698: ABC transporter substrate-binding protein [K01999]
MCHK_0715: ABC transporter substrate-binding protein [K01999]
MCHK_1171: ABC transporter substrate-binding protein [K01999]
MCHK_1890: ABC transporter substrate-binding protein [K01999]
MCHK_5281: ABC transporter substrate-binding protein [K01999]
MCHK_5869: ABC transporter substrate-binding protein [K01999]
MCHK_5958: ABC transporter substrate-binding protein [K01999]
MCHK_6270: ABC transporter substrate-binding protein [K01999]
MCHK_0297: branched-chain amino acid ABC transporter permease [K01997]
MCHK_0325: branched-chain amino acid ABC transporter permease [K01997]
MCHK_0690: branched-chain amino acid ABC transporter permease [K01997]
MCHK_0712: branched-chain amino acid ABC transporter permease [K01997]
MCHK_5286: branched-chain amino acid ABC transporter permease [K01997]
MCHK_5872: branched-chain amino acid ABC transporter permease [K01997]
MCHK_5957: branched-chain amino acid ABC transporter permease [K01997]
MCHK_6222: branched-chain amino acid ABC transporter permease [K01997]
MCHK_6268: branched-chain amino acid ABC transporter permease [K01997]
MCHK_0298: branched-chain amino acid ABC transporter permease [K01998]
MCHK_0324: branched-chain amino acid ABC transporter permease [K01998]
MCHK_0689: branched-chain amino acid ABC transporter permease [K01998]
MCHK_0711: branched-chain amino acid ABC transporter permease [K01998]
livM (MCHK_5285): high-affinity branched-chain amino acid ABC transporter permease LivM [K01998]
MCHK_5873: branched-chain amino acid ABC transporter permease [K01998]
MCHK_5956: branched-chain amino acid ABC transporter permease [K01998]
MCHK_6269: branched-chain amino acid ABC transporter permease [K01998]
MCHK_0295: ATP-binding cassette domain-containing protein [K01995]
MCHK_0327: ATP-binding cassette domain-containing protein [K01995]
MCHK_0692: ATP-binding cassette domain-containing protein [K01995]
MCHK_0714: ATP-binding cassette domain-containing protein [K01995]
MCHK_5284: ATP-binding cassette domain-containing protein [K01995]
MCHK_5870: ATP-binding cassette domain-containing protein [K01995]
MCHK_5955: ATP-binding cassette domain-containing protein [K01995]
MCHK_6267: ATP-binding cassette domain-containing protein [K01995]
MCHK_0296: ATP-binding cassette domain-containing protein [K01996]
MCHK_0326: ATP-binding cassette domain-containing protein [K01996]
MCHK_0691: ATP-binding cassette domain-containing protein [K01996]
MCHK_0713: ATP-binding cassette domain-containing protein [K01996]
MCHK_5283: ATP-binding cassette domain-containing protein [K01996]
MCHK_5871: ATP-binding cassette domain-containing protein [K01996]
MCHK_5954: ATP-binding cassette domain-containing protein [K01996]
MCHK_6271: ATP-binding cassette domain-containing protein [K01996]
MCHK_5860: MetQ/NlpA family lipoprotein [K02073]
metI (MCHK_5858): methionine ABC transporter permease MetI [K02072]
MCHK_5859: ATP-binding cassette domain-containing protein [K02071]
MCHK_0675: ABC transporter substrate-binding protein [K11959]
urtA (MCHK_2453): urea ABC transporter substrate-binding protein [K11959]
MCHK_3533: ABC transporter substrate-binding protein [K11959]
urtB (MCHK_0679): urea ABC transporter permease subunit UrtB [K11960]
urtB (MCHK_2452): urea ABC transporter permease subunit UrtB [K11960]
MCHK_0678: branched-chain amino acid ABC transporter permease [K11961]
urtC (MCHK_2451): urea ABC transporter permease subunit UrtC [K11961]
MCHK_0677: ATP-binding cassette domain-containing protein [K11962]
urtD (MCHK_2450): urea ABC transporter ATP-binding protein UrtD [K11962]
MCHK_0676: ATP-binding cassette domain-containing protein [K11963]
urtE (MCHK_2449): urea ABC transporter ATP-binding subunit UrtE [K11963]
MCHK_1060: peptide ABC transporter substrate-binding protein [K15580]
MCHK_1061: ABC transporter permease subunit [K15581]
MCHK_1062: ABC transporter permease subunit [K15582]
MCHK_1063: dipeptide ABC transporter ATP-binding protein [K10823, K15583]
MCHK_6445: ABC transporter substrate-binding protein [K12368]
MCHK_6466: peptide ABC transporter substrate-binding protein [K12368]
MCHK_6446: ABC transporter permease subunit [K12369]
MCHK_6465: ABC transporter permease subunit [K12369]
MCHK_6447: ABC transporter permease subunit [K12370]
MCHK_6464: ABC transporter permease subunit [K12370]
MCHK_6448: ATP-binding cassette domain-containing protein [K12371]
MCHK_6463: ATP-binding cassette domain-containing protein [K12371]
MCHK_6449: dipeptide ABC transporter ATP-binding protein [K12372]
MCHK_6462: ATP-binding cassette domain-containing protein [K12372]
MCHK_6496: ABC transporter substrate-binding protein [K13893]
